AGORA2 Bacillus pseudofirmus OF4: Exchange/demand reaction
Organism: Bacillus pseudofirmus OF4
175 reactions and 123 genes.

reaction | equation | compartment | EC | gene rule | PMID
Demand for ATP, Cytosolic | ATP + H2O -> ADP + H+ + phosphate | cytosol | - | - | -
DNA replication | -> DNA replication | cytosol | - | (g.1270.peg.556 or g.1270.peg.3595) and (g.1270.peg.3908 or g.1270.peg.1545) and g.1270.peg.2864 and g.1270.peg.228 and g.1270.peg.690 and (g.1270.peg.949 or g.1270.peg.3521) and (g.1270.peg.4110 or g.1270.peg.1861) and g.1270.peg.1563 and g.1270.peg.666 and g.1270.peg.2185 and g.1270.peg.3746 and g.1270.peg.2485 and g.1270.peg.4035 and g.1270.peg.2740 and g.1270.peg.350 and (g.1270.peg.3100 or g.1270.peg.1339) and g.1270.peg.3159 and g.1270.peg.1893 and (g.1270.peg.774 or g.1270.peg.3166 or g.1270.peg.3457) and g.1270.peg.3879 and (g.1270.peg.356 or g.1270.peg.3453) and g.1270.peg.3664 and (g.1270.peg.3737 or g.1270.peg.680) | -
Protein biosynthesis | -> Protein biosynthesis | cytosol | - | g.1270.peg.116 and g.1270.peg.453 and g.1270.peg.740 and g.1270.peg.141 and g.1270.peg.839 and g.1270.peg.3134 and g.1270.peg.405 and g.1270.peg.168 and g.1270.peg.3691 and g.1270.peg.3193 and g.1270.peg.754 and g.1270.peg.387 and g.1270.peg.3434 and g.1270.peg.4076 and g.1270.peg.1743 and g.1270.peg.214 and g.1270.peg.410 and (g.1270.peg.1764 or g.1270.peg.802) and g.1270.peg.441 and g.1270.peg.364 and g.1270.peg.3378 and g.1270.peg.1535 and g.1270.peg.1823 and g.1270.peg.1782 and g.1270.peg.538 and (g.1270.peg.2160 or g.1270.peg.3990) and g.1270.peg.598 and g.1270.peg.815 and g.1270.peg.3808 and g.1270.peg.35 and g.1270.peg.1836 and g.1270.peg.3018 and g.1270.peg.1441 and g.1270.peg.709 and g.1270.peg.1066 and g.1270.peg.184 and g.1270.peg.1121 and (g.1270.peg.202 or g.1270.peg.55) and g.1270.peg.254 and g.1270.peg.779 and g.1270.peg.323 and g.1270.peg.586 and g.1270.peg.3049 and g.1270.peg.4183 and g.1270.peg.484 and g.1270.peg.531 and g.1270.peg.639 and g.1270.peg.2975 and g.1270.peg.584 and g.1270.peg.242 and g.1270.peg.541 and g.1270.peg.683 and g.1270.peg.3681 and g.1270.peg.4157 and g.1270.peg.384 and g.1270.peg.3231 and g.1270.peg.36 and g.1270.peg.985 and g.1270.peg.319 and g.1270.peg.38 and g.1270.peg.123 and g.1270.peg.697 and g.1270.peg.172 and g.1270.peg.71 and g.1270.peg.856 and unknown gene and g.1270.peg.3426 and g.1270.peg.399 and g.1270.peg.3567 and g.1270.peg.865 and g.1270.peg.1933 and g.1270.peg.3252 and g.1270.peg.468 and g.1270.peg.3387 and g.1270.peg.947 and g.1270.peg.418 and g.1270.peg.1036 | -
RNA transcription | -> RNA transcription | cytosol | - | (g.1270.peg.940 or g.1270.peg.1356) and g.1270.peg.3338 and g.1270.peg.3465 and g.1270.peg.819 and unknown gene and g.1270.peg.3588 and g.1270.peg.812 and g.1270.peg.1053 and g.1270.peg.107 and unknown gene and g.1270.peg.1222 and g.1270.peg.253 and g.1270.peg.547 | -
Boundary reactions, cytosol, leaves the system: 2-(Hydroxymethyl)phenol; 4-Hydroxy-benzyl alcohol; 5-Methylthio-D-ribose; S-Adenosyl-4-methylthio-2-oxobutanoate; Sodium; Biotin; 5-Deoxyadenosine; L-homocysteine; teichuronic acid (GlcA + GalNac, 45 repeating unit); [ThiS protein].
Boundary reactions, cytosol, both ways: 4,5-dihydroxy-2,3-pentanedione; Produced biomass; Peptidoglycan polymer (n-1 subunits); Sulfur; Thiocarboxy-[ThiS protein].
Boundary reactions, extracellular space, both ways: 1,2-Diacyl-sn-glycerol (dioctadecanoyl, n-C18:0); meso-2,6-Diaminoheptanedioate; (3,4-dihydroxyphenyl)acetate; L-dopa; 3-methyl-2-oxopentanoate; 4-Aminobenzoate; 5-Fluorouracil; 5-hydroxy-L-tryptophan; 7-Aminoclonazepam; Citrate-Mg; Malonate; L-kynurenine; Tyr-194 of apo-glycogenin protein (primer for glycogen synthesis); Acetate; Acetoacetate; N-acetyl-D-glucosamine; Adenosine; Adenosylcobalamin; 2-Oxoglutarate; L-alanyl-L-aspartate; L-alanyl-L-glutamine; L-alanyl-L-glutamate; L-alanylglycine; L-alanyl-L-histidine; L-alanyl-L-leucine; L-alanyl-L-threonine; 7-Amino Nitrozepam; L-arabinose; Arbutin; L-arginine; Arsenobetaine; L-asparagine; arsenite; arsenate; (R)-3-hydroxybutyrate; Biotin; Butyrate; calcium(2+); Cob(I)alamin; Cob(II)alamin; Cadmium; L-cysteinylglycine; Chloramphenicol; Choline; Chloride; Carbon dioxide; Co2+; crotonobetaine; Cu2+; Cytidine; Clonazepam; 2-deoxyadenosine; Deoxycytidine; Dextrin; Gemcitabine; 2,2-Difluorodeoxyuridine; Deoxyguanosine; 5,6-Dihydro-5-fluorouracil; Deoxyinosine; Dopamine; Deoxyuridine; Fe3+; Ferrichrome; Folate; D-Fructose; Fumarate; galactitol; D-Glucosamine; gamma-butyrobetaine; D-glucose; D-gluconate; L-glutamine; L-glutamate; Glycyl-L-asparagine; Glycyl-L-aspartate; glycine betaine; Glycerol; Glycerol 3-phosphate; glycolate; Gly-Cys; Glycyl-L-glutamine; Glycyl-L-glutamate; glycogen, structure 2 (glycogenin-1,6-{7[1,4-Glc], 4[1,4-Glc]}); glycogen, structure 4 (glycogenin-1,6-{2[1,4-Glc], [1,4-Glc]}); glycogen, structure 5 (glycogenin-2[1,4-Glc]); Glycylleucine; Glycyl-L-methionine; Glycylphenylalanine; Glycylproline; Glycyl-L-tyrosine; Guanine; proton; Water; Hg2+; Hypoxanthine; L-isoleucine; Inosine; potassium; L-lactate; L-leucine; L-lysine; L-malate; Maltose; Maltohexaose; maltotriose; D-Mannose; D-Methionine; L-methionine; L-methionyl-L-alanine; L-Methionine Sulfoxide; magnesium; Mn2+; D-Mannitol; Menaquinone 8; Sodium; Nicotinate; Nitrosochloramphenicol; Ammonium; Nitrite; Nitrate; Nitrazepam, Benzalin, Neozepam; O2; octadecanoate (n-C18:0); Ornithine; oxalate(2-); Lead; L-phenylalanine; Protoheme; keto-phenylpyruvate; hydrogenphosphate; Pimelate; (R)-Pantothenate; L-proline; Pyridoxamine; Pyridoxal; Pyridoxine; R406; R788 (Fostamatinib); D-ribose; Salicin; D-glucitol; sulfate; Serotonin; starch, structure 1 (1,6-{7[1,4-Glc], 4[1,4-Glc]}); starch, structure 2 (1,6-{2[1,4-Glc], [1,4-Glc]}); Succinate; Sucrose; Thiamin; Thymidine; Trehalose.
Boundary reactions, extracellular space, both ways: Tryptamine; uracil; Uridine; L-valine; aldehydo-D-xylose; Zinc.